Alpha-ribazole biosynthesis in Tsukamurella tyrosinosolvens

Class: Nucleoside biosynthesis. Proteins placed by automatic annotation (unreviewed entries).

Sub-pathway: alpha-ribazole from 5,6-dimethylbenzimidazole
Step 1 of 2: nicotinate-nucleotide--dimethylbenzimidazole phosphoribosyltransferase (EC 2.4.2.21). Genes: cobT (SAMN04489793_3869, A0A1H4XNP5)
  5,6-dimethylbenzimidazole + nicotinate beta-D-ribonucleotide = alpha-ribazole 5'-phosphate + nicotinate + H(+) [RHEA:11196]
